Target: Tpi1
Organism: Rattus norvegicus (translated from human by orthology)
Identifier: P48500
Protein name: Triosephosphate isomerase

Regulation collected from pathway and interaction resources:
- A6KQJ8 inhibits Tpi1 [SPIKE; PMID 17959595]
- Sp1 (Transcription factor Sp1) induces transcription of Tpi1 [DoRothEA-A, PAZAR, RegNetwork, TFactS, TRED, TRRD, DoRothEA confidence A; PMID 12760745]
- Binding partners, no direction known: A6HHD5 [HPRD, SPIKE; PMID 16169070]; Ccl11 [HPRD, SPIKE; PMID 16169070]; Ccl7 [HPRD, SPIKE; PMID 16169070]; Cfl1 [HPRD, SPIKE; PMID 12359716, 16713569]; Ddx24 [HPRD, SPIKE; PMID 16169070]; Lipt1 [HPRD, SPIKE; PMID 16169070]; Setdb1 [HPRD, SPIKE; PMID 16169070]; Tpi1 [HINT, HPRD; PMID 16511037, 18562316, 25463631, 29571745, 29678765, 31075491, 32585311, 35315486, 8061610, 8609635]